IMP biosynthesis via salvage pathway in Paludibacter jiangxiensis

Class: Purine metabolism. Proteins placed by automatic annotation (unreviewed entries).

Sub-pathway: IMP from hypoxanthine
Step 1 of 1: hypoxanthine phosphoribosyltransferase (EC 2.4.2.8). Genes: PJIAN_3357 (A0A161LEH9)
  GMP + diphosphate = guanine + 5-phospho-alpha-D-ribose 1-diphosphate [RHEA:25424]
  IMP + diphosphate = hypoxanthine + 5-phospho-alpha-D-ribose 1-diphosphate [RHEA:17973]
